Organism: Anthoceros agrestis
Source: MapMan bin assignment (PLAZA 5.0)

Genes assigned to this bin (1):
- AagrBONN_evm.TU.Sc2ySwM_369.162

MapMan bin: External stimuli response > light > red/far red light > substrate adaptor module of CUL4-DDB1 ubiquitin ligase complex > component COP1
Identifier: 26.1.1.3.1
Parent bin: External stimuli response > light > red/far red light > substrate adaptor module of CUL4-DDB1 ubiquitin ligase complex
